A KEGG organism pathway
Organism: Borreliella afzelii Tom3107 (Prokaryotes > Bacteria > Spirochaetota > Borreliella)
The steps and any description are KEGG's general ones. This genome's genes are matched to them by orthology.

[Reaction sequence 1 (genes listed for only part of it)]
1) D-Ribulose 5-phosphate + Formaldehyde => D-arabino-Hex-3-ulose 6-phosphate. Reaction R05338. No gene is listed for this step.
2) D-arabino-Hex-3-ulose 6-phosphate => D-Fructose 6-phosphate. Reaction R05339. No gene is listed for this step.
3) D-Fructose 6-phosphate => D-Fructose 1,6-bisphosphate. ATP + D-Fructose 6-phosphate <=> ADP + D-Fructose 1,6-bisphosphate (R00756, EC 2.7.1.11). Catalysed by 6-phosphofructokinase 1: P612_03750.
4) D-Fructose 1,6-bisphosphate <=> D-Glyceraldehyde 3-phosphate. D-Fructose 1,6-bisphosphate <=> Glycerone phosphate + D-Glyceraldehyde 3-phosphate (R01068, EC 4.1.2.13). Catalysed by fructose-bisphosphate aldolase, class II: P612_02255.

[Further reactions]
* Glycine => L-Serine. 5,10-Methylenetetrahydrofolate + Glycine + H2O <=> Tetrahydrofolate + L-Serine (R00945, EC 2.1.2.1). Catalysed by glycine hydroxymethyltransferase: glyA (P612_03075).
* 2-Phospho-D-glycerate <=> Phosphoenolpyruvate. 2-Phospho-D-glycerate <=> Phosphoenolpyruvate + H2O (R00658, EC 4.2.1.11). Catalysed by enolase 1/2/3: eno (P612_01675).
* Acetate <=> Acetyl phosphate. ATP + Acetate <=> ADP + Acetyl phosphate (R00315, EC 2.7.2.1). Catalysed by acetate kinase: P612_03210.
* Acetyl phosphate <=> Acetyl-CoA. Acetyl-CoA + Orthophosphate <=> CoA + Acetyl phosphate (R00230, EC 2.3.1.8). Catalysed by phosphate acetyltransferase: P612_03015.
* L-Serine => 5,10-Methylenetetrahydromethanopterin. L-Serine + 5,6,7,8-Tetrahydromethanopterin <=> 5,10-Methylenetetrahydromethanopterin + Glycine + H2O (R09099, EC 2.1.2.1). Catalysed by glycine hydroxymethyltransferase: glyA.
* 2-Phospho-D-glycerate <=> 3-Phospho-D-glycerate (R01518, EC 5.4.2.11). Catalysed by 2,3-bisphosphoglycerate-dependent phosphoglycerate mutase: gpmA (P612_03405).

This pathway is Methane metabolism - Borreliella afzelii Tom3107.
KEGG pathway baft00680
Class: Metabolism > Energy metabolism
